Organism: Actinomadura litoris. Proteins placed by automatic annotation (unreviewed entries).

Sub-pathway: menaquinol from 1,4-dihydroxy-2-naphthoate
Step 1 of 2: 1,4-dihydroxy-2-naphthoate polyprenyltransferase (EC 2.5.1.74). Genes: menA (GNZ18_26215, A0A7K1L6L4)
  an all-trans-polyprenyl diphosphate + 1,4-dihydroxy-2-naphthoate + H(+) = a 2-demethylmenaquinol + CO2 + diphosphate [RHEA:26478]
Step 2 of 2: demethylmenaquinone methyltransferase (EC 2.1.1.163). Genes: menG (GNZ18_38700, A0A7K1LDH9)
  a 2-demethylmenaquinol + S-adenosyl-L-methionine = a menaquinol + S-adenosyl-L-homocysteine + H(+) [RHEA:42640]

Not placed at a step:
Member: o-succinylbenzoate synthase (EC 4.2.1.113). Genes: menC (GNZ18_11840, A0A7K1KYK6)
  (1R,6R)-6-hydroxy-2-succinyl-cyclohexa-2,4-diene-1-carboxylate = 2-succinylbenzoate + H2O [RHEA:10196]
Member: 2-succinyl-5-enolpyruvyl-6-hydroxy-3-cyclohexene-1-carboxylic-acid synthase (EC 2.2.1.9). Genes: menD (GNZ18_11845, A0A7K1KYJ7)
  isochorismate + 2-oxoglutarate + H(+) = 5-enolpyruvoyl-6-hydroxy-2-succinyl-cyclohex-3-ene-1-carboxylate + CO2 [RHEA:25593]
Member: 1,4-dihydroxy-2-naphthoyl-CoA synthase (EC 4.1.3.36). Genes: menB (GNZ18_11835, A0A7K1KYJ4)
  2-succinylbenzoyl-CoA + H(+) = 1,4-dihydroxy-2-naphthoyl-CoA + H2O [RHEA:26562]

Pathway: menaquinone biosynthesis (quinol/quinone metabolism) in Actinomadura litoris.
